Riboflavin metabolism - Methanohalobium evestigatum
KEGG pathway mev00740
Organism: Methanohalobium evestigatum (Prokaryotes > Archaea > Methanobacteriota > Methanohalobium)
The steps and any description are KEGG's general ones. This genome's genes are matched to them by orthology.
Class: Metabolism > Metabolism of cofactors and vitamins

## Riboflavin biosynthesis, fungi, GTP => riboflavin/FMN/FAD (module M00911, partly present)
(1) GTP => 2,5-Diamino-6-(5-phospho-D-ribosylamino)pyrimidin-4(3H)-one. Reaction R00425. No gene is listed for this step.
(2) 2,5-Diamino-6-(5-phospho-D-ribosylamino)pyrimidin-4(3H)-one => 2,5-Diamino-6-(5-phospho-D-ribitylamino)pyrimidin-4(3H)-one. 2,5-Diamino-6-(5-phospho-D-ribosylamino)pyrimidin-4(3H)-one + NADH + H+ <=> 2,5-Diamino-6-(5-phospho-D-ribitylamino)pyrimidin-4(3H)-one + NAD+ (R09375, EC 1.1.1.302). Catalysed by 2,5-diamino-6-(ribosylamino)-4(3H)-pyrimidinone 5'-phosphate reductase: Metev_0110. Alternatively: 2,5-Diamino-6-(5-phospho-D-ribosylamino)pyrimidin-4(3H)-one + NADPH + H+ <=> 2,5-Diamino-6-(5-phospho-D-ribitylamino)pyrimidin-4(3H)-one + NADP+ (R09376, EC 1.1.1.302). Catalysed by 2,5-diamino-6-(ribosylamino)-4(3H)-pyrimidinone 5'-phosphate reductase: Metev_0110.
(3) 2,5-Diamino-6-(5-phospho-D-ribitylamino)pyrimidin-4(3H)-one => 5-Amino-6-(5'-phospho-D-ribitylamino)uracil. Reaction R09377. No gene is listed for this step.
(4) 5-Amino-6-(5'-phospho-D-ribitylamino)uracil => 5-Amino-6-(1-D-ribitylamino)uracil. Reaction R07280. No gene is listed for this step.
(5) New starting compound: D-Ribulose 5-phosphate => L-3,4-Dihydroxybutan-2-one 4-phosphate. D-Ribulose 5-phosphate <=> L-3,4-Dihydroxybutan-2-one 4-phosphate + Formate (R07281, EC 4.1.99.12). Catalysed by 3,4-dihydroxy 2-butanone 4-phosphate synthase: Metev_2202.
(6) 5-Amino-6-(1-D-ribitylamino)uracil + L-3,4-Dihydroxybutan-2-one 4-phosphate => 6,7-Dimethyl-8-(D-ribityl)lumazine. 5-Amino-6-(1-D-ribitylamino)uracil + L-3,4-Dihydroxybutan-2-one 4-phosphate <=> 6,7-Dimethyl-8-(D-ribityl)lumazine + 2 H2O + Orthophosphate (R04457, EC 2.5.1.78). Catalysed by 6,7-dimethyl-8-ribityllumazine synthase: Metev_1063.
(7) 6,7-Dimethyl-8-(D-ribityl)lumazine => Riboflavin. 2 6,7-Dimethyl-8-(D-ribityl)lumazine <=> Riboflavin + 5-Amino-6-(1-D-ribitylamino)uracil (R00066, EC 2.5.1.9). Catalysed by riboflavin synthase: Metev_1064.
(8) Riboflavin => FMN. Reaction R00549. No gene is listed for this step.
(9) FMN => FAD. ATP + FMN <=> Diphosphate + FAD (R00161, EC 2.7.7.2). Catalysed by FAD synthetase: Metev_1061.

## Further reactions
* Riboflavin => FMN. CTP + Riboflavin <=> CDP + FMN (R08574, EC 2.7.1.161). Catalysed by riboflavin kinase, archaea type: Metev_2203.
* Dimethylallyl phosphate + Reduced FMN => Prenylated FMNH2. Dimethylallyl phosphate + Reduced FMN <=> Prenylated FMNH2 + Orthophosphate (R11225, EC 2.5.1.129). Catalysed by flavin prenyltransferase: Metev_0501.
